Lipoprotein biosynthesis (diacylglyceryl transfer) in Luteimicrobium subarcticum

Class: Protein modification. Proteins placed by automatic annotation (unreviewed entries).

Member: phosphatidylglycerol--prolipoprotein diacylglyceryl transferase (EC 2.5.1.145). Genes: lgt (CLV34_2980, A0A2M8W3H6)
  L-cysteinyl-[prolipoprotein] + a 1,2-diacyl-sn-glycero-3-phospho-(1'-sn-glycerol) = an S-1,2-diacyl-sn-glyceryl-L-cysteinyl-[prolipoprotein] + sn-glycerol 1-phosphate + H(+) [RHEA:56712]
